Methylamine degradation in Megalodesulfovibrio gigas DSM 1382 = ATCC 19364

Class: One-carbon metabolism. Proteins placed by automatic annotation (unreviewed entries).

Other members. Genes: DGI_0499 (T2G7Z3), DGI_1370 (T2GAR8)
